A KEGG organism pathway
Organism: Mycobacterium haemophilum (Prokaryotes > Bacteria > Actinomycetota > Mycobacterium)
Derived from the reference map by orthology, which does not show that the pathway is active here.

Genes
* B586_15435: heat-shock protein Hsp90 [K04079]
* B586_09560: tRNA-Met [K14230]
* B586_16995: tRNA-Met [K14230]
* B586_19040: tRNA-Met [K14230]
* dnaK (B586_00580): molecular chaperone DnaK [K04043]
* groEL (B586_00095): molecular chaperone GroEL [K04077; EC 5.6.1.7]
* groEL (B586_18210): molecular chaperone GroEL [K04077; EC 5.6.1.7]

Name of this pathway: Integrated stress response (ISR) signaling pathway - Mycobacterium haemophilum
KEGG pathway mhad04156
Class: Cellular Processes > Cell growth and death
